# Coenzyme metabolism > prenylquinone biosynthesis > ubiquinone biosynthesis > hydroxylase (COQ6)

Organism: Micromonas commoda
Source: MapMan bin assignment (PLAZA 5.0)

Genes assigned to this bin (1):
- MCO15G051

Identifier: 7.8.3.4
Parent bin: Coenzyme metabolism > prenylquinone biosynthesis > ubiquinone biosynthesis
